mevalonate pathway IV (archaea) in Chrysoparadoxa australica
Subsystem of phaeogem Chrysoparadoxa australica, a genome-scale metabolic model of Chrysoparadoxa australica. It holds 5 reactions and 39 genes.

1. (R)-Mevalonate:NADP+ oxidoreductase (CoA acylating) (1.1.1.34-RXN)
   2 NADP+ + coenzyme A + (R)-mevalonate <-> 2 H+ + 2 NADPH + (S)-3-hydroxy-3-methylglutaryl-CoA  (cytosol)
   Genes: (C_australica_Contig_10861_1_1) or (C_australica_Contig_1037_6_7)

2. (S)-3-Hydroxy-3-methylglutaryl-CoA acetoacetyl-CoA-lyase (HYDROXYMETHYLGLUTARYL-COA-SYNTHASE-RXN)
   acetoacetyl-CoA + H2O + acetyl-CoA <-> H+ + coenzyme A + (S)-3-hydroxy-3-methylglutaryl-CoA  (cytosol)
   Genes: (C_australica_Contig_6_9_1) or (C_australica_Contig_1303_5_1) or (C_australica_Contig_1303_4_4) or (C_australica_Contig_1303_4_4 and C_australica_Contig_1617_1_1 and C_australica_Contig_1303_5_1) or (C_australica_Contig_1617_1_1 and C_australica_Contig_1303_5_1) or (C_australica_Contig_10861_1_1)

3. Acetyl-CoA:acetyl-CoA C-acetyltransferase (ACETYL-COA-ACETYLTRANSFER-RXN)
   2 acetyl-CoA <-> acetoacetyl-CoA + coenzyme A  (cytosol)
   Genes: (C_australica_Contig_215_13_1) or (C_australica_Contig_6706_1_1 and C_australica_Contig_3099_2_1) or (C_australica_Contig_390_4_5) or (C_australica_Contig_88_1_8) or (C_australica_Contig_6524_1_1) or (C_australica_Contig_2053_3_1 and C_australica_Contig_1035_2_1 and C_australica_Contig_9792_2_1 and C_australica_Contig_17513_1_1 and C_australica_Contig_8761_1_1) or (C_australica_Contig_6706_1_1) or (C_australica_Contig_2053_3_1 and C_australica_Contig_1035_2_1 and C_australica_Contig_9792_2_1 and C_australica_Contig_17513_1_1 and C_australica_Contig_8761_1_1 and C_australica_Contig_383_8_1) or (C_australica_Contig_9792_2_1) or (C_australica_Contig_2937_1_1) or (C_australica_Contig_395_11_1) or (C_australica_Contig_4320_1_1) or (C_australica_Contig_10861_1_1) or (C_australica_Contig_643_1_2) or (C_australica_Contig_9057_1_1) or (C_australica_Contig_390_1_2) or (C_australica_Contig_88_1_8 and C_australica_Contig_9499_1_1) or (C_australica_Contig_15505_2_1 and C_australica_Contig_395_11_1) or (C_australica_Contig_2296_2_1) or (C_australica_Contig_9792_1_1) or (C_australica_Contig_2802_2_1) or (C_australica_Contig_1035_1_1) or (C_australica_Contig_8201_1_1) or (C_australica_Contig_2177_2_1) or (C_australica_Contig_4090_1_1)

4. Isopentenyl-diphosphate delta3-delta2-isomerase (IPPISOM-RXN)
   3-methylbut-3-en-1-yl diphosphate <-> prenyl diphosphate  (cytosol)
   Genes: (C_australica_Contig_271_7_2) or (C_australica_Contig_833_1_1) or (C_australica_Contig_2658_3_1) or (C_australica_Contig_799_5_1)

5. ATP:(R)-mevalonate 5-phosphotransferase (MEVALONATE-KINASE-RXN)
   (R)-mevalonate + ATP <-> H+ + (R)-5-phosphomevalonate + ADP  (cytosol)
   Genes: C_australica_Contig_1574_2_1 and C_australica_Contig_1574_1_27